Organism: Zea mays
Source: MapMan bin assignment (MapMan store resource 537)

Genes assigned to this bin (2):
- LOC100280848 (dihydroneopterin aldolase)
- LOC103643202 (dihydroneopterin aldolase 1)

MapMan bin: Coenzyme metabolism > tetrahydrofolate metabolism > pterin biosynthesis > dihydroneopterin aldolase
Identifier: 7.5.2.3
Parent bin: Coenzyme metabolism > tetrahydrofolate metabolism > pterin biosynthesis
